Pavir.6KG325000 targets
Panicum virgatum, PlantRegMap

Method: promoter motif matches that lie in conserved elements or pass the FunTFBS conservation filter

Targets with a functional binding site (FunTFBS) (90):
Pavir.1KG047100 Pavir.1KG470000 Pavir.1KG480300 Pavir.1NG003700 Pavir.1NG138900 Pavir.1NG277700 Pavir.1NG277800 Pavir.1NG340700 Pavir.1NG433700 Pavir.1NG450000 Pavir.1NG550400 Pavir.1NG550500 Pavir.2KG013800 Pavir.2KG395800 Pavir.2KG430800 Pavir.2KG539700 Pavir.2NG042200 Pavir.2NG220000 Pavir.2NG326200 Pavir.2NG518300 Pavir.2NG543400 Pavir.2NG582000 Pavir.3KG057300 Pavir.3KG120900 Pavir.3KG330400
Pavir.3KG330500 Pavir.3KG399700 Pavir.3KG479000 Pavir.3NG228200 Pavir.3NG228300 Pavir.4KG146600 Pavir.4KG173000 Pavir.4KG334900 Pavir.4NG015500 Pavir.4NG084300 Pavir.4NG120900 Pavir.4NG259700 Pavir.4NG289100 Pavir.5KG044700 Pavir.5KG437200 Pavir.5KG484200 Pavir.5KG711500 Pavir.5NG009900 Pavir.5NG044900 Pavir.5NG121300 Pavir.5NG337500 Pavir.5NG373500 Pavir.5NG373600 Pavir.5NG405400 Pavir.5NG415000
Pavir.5NG595900 Pavir.5NG630700 Pavir.5NG630800 Pavir.6KG002100 Pavir.6KG031800 Pavir.6KG345400 Pavir.6NG096700 Pavir.7KG133900 Pavir.7KG168500 Pavir.7KG422400 Pavir.7NG121600 Pavir.7NG193400 Pavir.7NG381200 Pavir.7NG381300 Pavir.7NG390400 Pavir.8KG105500 Pavir.8KG129000 Pavir.8KG161800 Pavir.8KG199800 Pavir.8KG259600 Pavir.8KG364200 Pavir.9KG102100 Pavir.9KG127900 Pavir.9KG148200 Pavir.9KG384400
Pavir.9KG482900 Pavir.9KG561400 Pavir.9KG620200 Pavir.9KG624700 Pavir.9NG026000 Pavir.9NG026100 Pavir.9NG199900 Pavir.9NG200000 Pavir.9NG270400 Pavir.9NG277200 Pavir.9NG321500 Pavir.9NG478000 Pavir.9NG640200 Pavir.9NG786100 Pavir.J454000

Targets with a motif in a conserved element (262):
Pavir.2KG168600, Pavir.1NG497100, Pavir.1KG504100, Pavir.5KG639200, Pavir.9KG097500, Pavir.6NG357500, Pavir.4KG325300, Pavir.J349200, Pavir.2KG511600, Pavir.1KG508900, Pavir.J300000, Pavir.9KG648300, Pavir.2KG512900, Pavir.7KG120100, Pavir.3NG256400, Pavir.1NG023600, Pavir.5KG607300, Pavir.2KG486900, Pavir.9NG104600, Pavir.6NG057800, Pavir.1KG179000, Pavir.2NG586900, Pavir.5KG533100, Pavir.9NG047000, Pavir.6NG243200,
Pavir.2KG412300, Pavir.6NG019600, Pavir.1KG411400, Pavir.2NG140000, Pavir.3KG334500, Pavir.6KG171200, Pavir.8NG030800, Pavir.1KG441600, Pavir.3NG277800, Pavir.8KG313100, Pavir.9KG528000, Pavir.5NG251300, Pavir.J342800, Pavir.2NG521800, Pavir.5NG617600, Pavir.5KG710000, Pavir.5NG424900, Pavir.6KG023500, Pavir.9NG779000, Pavir.7KG305000, Pavir.7NG213700, Pavir.3KG452300, Pavir.9KG230900, Pavir.6NG312600, Pavir.2NG023700,
Pavir.3KG547900, Pavir.9NG520600, Pavir.9NG568200, Pavir.4KG354600, Pavir.7NG317400, Pavir.9KG498800, Pavir.3KG311300, Pavir.5KG268800, Pavir.1NG562900, Pavir.5NG581000, Pavir.7KG267200, Pavir.2KG528300, Pavir.7KG304400, Pavir.5NG617700, Pavir.J504700, Pavir.9NG834300, Pavir.7KG315700, Pavir.1NG446500, Pavir.2KG094000, Pavir.4KG374700, Pavir.7KG233400, Pavir.5KG362300, Pavir.2KG161500, Pavir.8KG256400, Pavir.2KG495400,
Pavir.3KG310900, Pavir.8NG018500, Pavir.8KG070100, Pavir.9KG570600, Pavir.9NG240300, Pavir.6NG024100, Pavir.1NG455700, Pavir.8NG271700, Pavir.1NG418900, Pavir.5KG236700, Pavir.2KG234800, Pavir.9NG127700, Pavir.7KG267300, Pavir.3NG262300, Pavir.5KG563200, Pavir.1KG556400, Pavir.9KG415700, Pavir.1NG374700, Pavir.8KG323500, Pavir.4NG027600, Pavir.9NG057000, Pavir.2KG086900, Pavir.2NG648000, Pavir.7NG382800, Pavir.3NG316800,
Pavir.5KG076200, Pavir.1NG397100, Pavir.9KG611000, Pavir.1NG024800, Pavir.4KG282500, Pavir.5NG232400, Pavir.6KG404000, Pavir.6NG366300, Pavir.5KG192600, Pavir.9KG284300, Pavir.1NG053600, Pavir.5NG474900, Pavir.J579400, Pavir.7NG449100, Pavir.9KG648400, Pavir.4KG009300, Pavir.7NG000600, Pavir.5NG574400, Pavir.2KG293600, Pavir.5KG675500, Pavir.9KG405200, Pavir.1NG390600, Pavir.3NG222200, Pavir.1KG030000, Pavir.J608100,
Pavir.4NG050900, Pavir.2NG061100, Pavir.1NG081400, Pavir.J341700, Pavir.7NG193000, Pavir.9KG418500, Pavir.5NG594000, Pavir.9NG552200, Pavir.5NG200400, Pavir.3KG313600, Pavir.2KG456900, Pavir.3KG419200, Pavir.2NG594900, Pavir.1KG313100, Pavir.2NG405900, Pavir.8NG315100, Pavir.7NG438400, Pavir.5KG534900, Pavir.1NG551500, Pavir.J538700, Pavir.7NG307900, Pavir.5KG752200, Pavir.9KG323500, Pavir.7NG165200, Pavir.5NG200500,
Pavir.7NG402000, Pavir.7NG348900, Pavir.6KG250500, Pavir.8KG344800, Pavir.1KG451400, Pavir.9NG089300, Pavir.4NG239400, Pavir.5NG271300, Pavir.3KG137500, Pavir.9NG198300, Pavir.5NG593800, Pavir.9NG728400, Pavir.7KG222300, Pavir.7NG360100, Pavir.5KG639300, Pavir.5KG670400, Pavir.5NG640200, Pavir.5NG419600, Pavir.6KG165500, Pavir.6NG322900, Pavir.5NG135700, Pavir.1KG473800, Pavir.8KG344900, Pavir.3KG134100, Pavir.2NG531600,
Pavir.1NG023700, Pavir.2KG103400, Pavir.3KG307700, Pavir.1NG373600, Pavir.5NG448400, Pavir.3NG085900, Pavir.9NG416200, Pavir.5NG597000, Pavir.9NG779300, Pavir.9NG040100, Pavir.7NG438300, Pavir.8NG165100, Pavir.7NG176200, Pavir.6NG001800, Pavir.9KG223400, Pavir.9KG313300, Pavir.7KG315200, Pavir.2NG633700, Pavir.7NG189200, Pavir.2KG067400, Pavir.7NG013800, Pavir.6NG234200, Pavir.6NG124800, Pavir.3KG418400, Pavir.2NG582200,
Pavir.2KG450200, Pavir.3KG368400, Pavir.6NG248600, Pavir.7NG338000, Pavir.J102800, Pavir.5KG722100, Pavir.1KG457800, Pavir.9KG423800, Pavir.1KG411300, Pavir.2NG633800, Pavir.9NG638100, Pavir.1NG536500, Pavir.2NG246100, Pavir.2NG273700, Pavir.8NG037900, Pavir.2NG214400, Pavir.7NG396600, Pavir.4KG138600, Pavir.3KG374200, Pavir.5KG775200, Pavir.9NG447000, Pavir.1KG414200, Pavir.2KG491200, Pavir.8NG103800, Pavir.1KG414100,
Pavir.1NG375900, Pavir.3KG213900, Pavir.7NG157000, Pavir.9NG781200, Pavir.4KG300600, Pavir.9KG450900, Pavir.9NG694000, Pavir.5NG577800, Pavir.9KG503000, Pavir.9KG511100, Pavir.3KG362200, Pavir.6KG317200, Pavir.J599500, Pavir.8NG252700, Pavir.2KG462000, Pavir.5NG632000, Pavir.4NG016600, Pavir.6KG205100, Pavir.4NG338300, Pavir.3KG342800, Pavir.5KG619000, Pavir.5NG286500, Pavir.9KG027300, Pavir.5KG010700, Pavir.5NG218900,
Pavir.1NG481900, Pavir.3KG461600, Pavir.9NG514000, Pavir.7KG421400, Pavir.2KG196700, Pavir.7NG371400, Pavir.5NG576800, Pavir.9KG456200, Pavir.5KG636400, Pavir.5NG090100, Pavir.5NG272500, Pavir.9NG077000
